# Valine, leucine and isoleucine degradation - Vreelandella piezotolerans
KEGG pathway hpiz00280
Organism: Vreelandella piezotolerans (Prokaryotes > Bacteria > other Gammaproteobacteria > Vreelandella)
Genes are placed on KEGG's reference pathway by orthology. The organism may not use every step.
Class: Metabolism > Amino acid metabolism

Leucine degradation, leucine => acetoacetate + acetyl-CoA (module M00036, complete in this genome):
Step 1: L-Leucine <=> 4-Methyl-2-oxopentanoate. L-Leucine + 2-Oxoglutarate <=> 4-Methyl-2-oxopentanoate + L-Glutamate (R01090, EC 2.6.1.42). Catalysed by branched-chain amino acid aminotransferase: GYM47_02895, GYM47_03315.
Step 2: 4-Methyl-2-oxopentanoate + Enzyme N6-(lipoyl)lysine => [Dihydrolipoyllysine-residue (2-methylpropanoyl)transferase] S-(3-methylbutanoyl)dihydrolipoyllysine. 4-Methyl-2-oxopentanoate + Thiamin diphosphate <=> 3-Methyl-1-hydroxybutyl-ThPP + CO2 (R07601, EC 1.2.4.4). Catalysed by 2-oxoisovalerate dehydrogenase E1 component subunit alpha: GYM47_08235; 2-oxoisovalerate dehydrogenase E1 component subunit beta: GYM47_08240. Then: 3-Methyl-1-hydroxybutyl-ThPP + Enzyme N6-(lipoyl)lysine <=> [Dihydrolipoyllysine-residue (2-methylpropanoyl)transferase] S-(3-methylbutanoyl)dihydrolipoyllysine + Thiamin diphosphate (R07602, EC 1.2.4.4). Catalysed by 2-oxoisovalerate dehydrogenase E1 component subunit alpha: GYM47_08235; 2-oxoisovalerate dehydrogenase E1 component subunit beta: GYM47_08240.
Step 3: [Dihydrolipoyllysine-residue (2-methylpropanoyl)transferase] S-(3-methylbutanoyl)dihydrolipoyllysine => 3-Methylbutanoyl-CoA + Enzyme N6-(dihydrolipoyl)lysine. 3-Methylbutanoyl-CoA + Enzyme N6-(dihydrolipoyl)lysine <=> CoA + [Dihydrolipoyllysine-residue (2-methylpropanoyl)transferase] S-(3-methylbutanoyl)dihydrolipoyllysine (R04097, EC 2.3.1.168). Catalysed by 2-oxoisovalerate dehydrogenase E2 component (dihydrolipoyl transacylase): GYM47_08245.
Step 4: Enzyme N6-(dihydrolipoyl)lysine => Enzyme N6-(lipoyl)lysine. Enzyme N6-(dihydrolipoyl)lysine + NAD+ <=> Enzyme N6-(lipoyl)lysine + NADH + H+ (R07618, EC 1.8.1.4). Catalysed by dihydrolipoyl dehydrogenase: lpdA (GYM47_05130).
Step 5: From the product of step 3: 3-Methylbutanoyl-CoA => 3-Methylcrotonyl-CoA. 3-Methylbutanoyl-CoA + FAD <=> 3-Methylcrotonyl-CoA + FADH2 (R04095, EC 1.3.8.4). Catalysed by isovaleryl-CoA dehydrogenase: GYM47_10050.
Step 6: 3-Methylcrotonyl-CoA => 3-Methylglutaconyl-CoA. ATP + 3-Methylcrotonyl-CoA + HCO3- <=> ADP + Orthophosphate + 3-Methylglutaconyl-CoA (R04138, EC 6.4.1.4). Catalysed by 3-methylcrotonyl-CoA carboxylase alpha subunit: GYM47_10065; 3-methylcrotonyl-CoA carboxylase beta subunit: GYM47_10055.
Step 7: 3-Methylglutaconyl-CoA <=> (S)-3-Hydroxy-3-methylglutaryl-CoA. (S)-3-Hydroxy-3-methylglutaryl-CoA <=> 3-Methylglutaconyl-CoA + H2O (R02085, EC 4.2.1.18). Catalysed by methylglutaconyl-CoA hydratase: GYM47_10060.
Step 8: (S)-3-Hydroxy-3-methylglutaryl-CoA => Acetoacetate. (S)-3-Hydroxy-3-methylglutaryl-CoA <=> Acetyl-CoA + Acetoacetate (R01360, EC 4.1.3.4). Catalysed by hydroxymethylglutaryl-CoA lyase: GYM47_16450, GYM47_10070.

Further reactions:
- 3-Methyl-2-oxobutanoic acid + Thiamin diphosphate => 2-Methyl-1-hydroxypropyl-ThPP. 3-Methyl-2-oxobutanoic acid + Thiamin diphosphate <=> 2-Methyl-1-hydroxypropyl-ThPP + CO2 (R07599, EC 1.2.4.4). Catalysed by 2-oxoisovalerate dehydrogenase E1 component subunit alpha: GYM47_08235; 2-oxoisovalerate dehydrogenase E1 component subunit beta: GYM47_08240.
- 2-Methyl-1-hydroxypropyl-ThPP + Enzyme N6-(lipoyl)lysine <=> [Dihydrolipoyllysine-residue (2-methylpropanoyl)transferase] S-(2-methylpropanoyl)dihydrolipoyllysine + Thiamin diphosphate (R07600, EC 1.2.4.4). Catalysed by 2-oxoisovalerate dehydrogenase E1 component subunit alpha: GYM47_08235; 2-oxoisovalerate dehydrogenase E1 component subunit beta: GYM47_08240.
- (S)-3-Methyl-2-oxopentanoic acid + Thiamin diphosphate => 2-Methyl-1-hydroxybutyl-ThPP. (S)-3-Methyl-2-oxopentanoic acid + Thiamin diphosphate <=> 2-Methyl-1-hydroxybutyl-ThPP + CO2 (R07603, EC 1.2.4.4). Catalysed by 2-oxoisovalerate dehydrogenase E1 component subunit alpha: GYM47_08235; 2-oxoisovalerate dehydrogenase E1 component subunit beta: GYM47_08240.
- Enzyme N6-(lipoyl)lysine + 2-Methyl-1-hydroxybutyl-ThPP => [Dihydrolipoyllysine-residue (2-methylpropanoyl)transferase] S-(2-methylbutanoyl)dihydrolipoyllysine + Thiamin diphosphate. 2-Methyl-1-hydroxybutyl-ThPP + Enzyme N6-(lipoyl)lysine <=> [Dihydrolipoyllysine-residue (2-methylpropanoyl)transferase] S-(2-methylbutanoyl)dihydrolipoyllysine + Thiamin diphosphate (R07604, EC 1.2.4.4). Catalysed by 2-oxoisovalerate dehydrogenase E1 component subunit alpha: GYM47_08235; 2-oxoisovalerate dehydrogenase E1 component subunit beta: GYM47_08240.
- [Dihydrolipoyllysine-residue (2-methylpropanoyl)transferase] S-(2-methylbutanoyl)dihydrolipoyllysine => (S)-2-Methylbutanoyl-CoA + Enzyme N6-(dihydrolipoyl)lysine. (S)-2-Methylbutanoyl-CoA + Enzyme N6-(dihydrolipoyl)lysine <=> CoA + [Dihydrolipoyllysine-residue (2-methylpropanoyl)transferase] S-(2-methylbutanoyl)dihydrolipoyllysine (R03174, EC 2.3.1.168). Catalysed by 2-oxoisovalerate dehydrogenase E2 component (dihydrolipoyl transacylase): GYM47_08245.
- 2-Methylbut-2-enoyl-CoA => (2S,3S)-3-Hydroxy-2-methylbutanoyl-CoA. (2S,3S)-3-Hydroxy-2-methylbutanoyl-CoA <=> 2-Methylbut-2-enoyl-CoA + H2O (R04204, EC 4.2.1.17). Catalysed by 3-hydroxyacyl-CoA dehydrogenase / enoyl-CoA hydratase / 3-hydroxybutyryl-CoA epimerase / enoyl-CoA isomerase: fadB (GYM47_06610).
- (2S,3S)-3-Hydroxy-2-methylbutanoyl-CoA <=> 2-Methylacetoacetyl-CoA. (2S,3S)-3-Hydroxy-2-methylbutanoyl-CoA + NAD+ <=> 2-Methylacetoacetyl-CoA + NADH + H+ (R04203, EC 1.1.1.35). Catalysed by 3-hydroxyacyl-CoA dehydrogenase / enoyl-CoA hydratase / 3-hydroxybutyryl-CoA epimerase / enoyl-CoA isomerase: fadB.
- 2-Methylacetoacetyl-CoA => Propanoyl-CoA + Acetyl-CoA. Propanoyl-CoA + Acetyl-CoA <=> CoA + 2-Methylacetoacetyl-CoA (R00927, EC 2.3.1.16). Catalysed by acetyl-CoA acyltransferase: fadA (GYM47_06615).
- Acetyl-CoA <=> Acetoacetyl-CoA. 2 Acetyl-CoA <=> CoA + Acetoacetyl-CoA (R00238, EC 2.3.1.16, 2.3.1.9). Catalysed by acetyl-CoA C-acetyltransferase: GYM47_01795, GYM47_06465, GYM47_06570; acetyl-CoA acyltransferase: fadA.
- [Dihydrolipoyllysine-residue (2-methylpropanoyl)transferase] S-(2-methylpropanoyl)dihydrolipoyllysine => 2-Methylpropanoyl-CoA + Enzyme N6-(dihydrolipoyl)lysine. 2-Methylpropanoyl-CoA + Enzyme N6-(dihydrolipoyl)lysine <=> CoA + [Dihydrolipoyllysine-residue (2-methylpropanoyl)transferase] S-(2-methylpropanoyl)dihydrolipoyllysine (R02662, EC 2.3.1.168). Catalysed by 2-oxoisovalerate dehydrogenase E2 component (dihydrolipoyl transacylase): GYM47_08245.
- 2-Methylprop-2-enoyl-CoA => (S)-3-Hydroxyisobutyryl-CoA. 2-Methylprop-2-enoyl-CoA + H2O <=> (S)-3-Hydroxyisobutyryl-CoA (R04224, EC 4.2.1.17). Catalysed by 3-hydroxyacyl-CoA dehydrogenase / enoyl-CoA hydratase / 3-hydroxybutyryl-CoA epimerase / enoyl-CoA isomerase: fadB.
- (S)-3-Hydroxyisobutyrate <=> (S)-Methylmalonate semialdehyde. (S)-3-Hydroxyisobutyrate + NAD+ <=> (S)-Methylmalonate semialdehyde + NADH + H+ (R05066, EC 1.1.1.31). Catalysed by 3-hydroxyisobutyrate dehydrogenase: GYM47_17450, mmsB (GYM47_10005).
- (S)-Methylmalonate semialdehyde => Methylmalonate. (S)-Methylmalonate semialdehyde + NAD+ + H2O <=> Methylmalonate + NADH + H+ (R03869, EC 1.2.1.3). Catalysed by aldehyde dehydrogenase (NAD+): GYM47_15910.
- Methylmalonate => (R)-Methylmalonyl-CoA. Methylmalonate + CoA + ATP <=> (R)-Methylmalonyl-CoA + AMP + Diphosphate (R03383, EC 6.2.1.-). Catalysed by malonyl-CoA/methylmalonyl-CoA synthetase: GYM47_15360.
- 3-Methylcrotonyl-CoA <=> 3-Hydroxyisovaleryl-CoA. 3-Hydroxyisovaleryl-CoA <=> 3-Methylcrotonyl-CoA + H2O (R04137, EC 4.2.1.17). Catalysed by 3-hydroxyacyl-CoA dehydrogenase / enoyl-CoA hydratase / 3-hydroxybutyryl-CoA epimerase / enoyl-CoA isomerase: fadB.
- Acetoacetate <=> Acetoacetyl-CoA. Succinyl-CoA + Acetoacetate <=> Succinate + Acetoacetyl-CoA (R00410, EC 2.8.3.5). Catalysed by 3-oxoacid CoA-transferase subunit A: GYM47_08975; 3-oxoacid CoA-transferase subunit B: GYM47_08970.
- L-Valine <=> 3-Methyl-2-oxobutanoic acid. L-Valine + 2-Oxoglutarate <=> 3-Methyl-2-oxobutanoic acid + L-Glutamate (R01214, EC 2.6.1.42). Catalysed by branched-chain amino acid aminotransferase: GYM47_02895, GYM47_03315.
- 2-Methyl-3-oxopropanoate => Propanoyl-CoA. 2-Methyl-3-oxopropanoate + CoA + NAD+ <=> Propanoyl-CoA + CO2 + NADH + H+ (R00922, EC 1.2.1.27). Catalysed by malonate-semialdehyde dehydrogenase (acetylating) / methylmalonate-semialdehyde dehydrogenase: GYM47_12600, GYM47_12930, GYM47_15660.
- L-Isoleucine <=> (S)-3-Methyl-2-oxopentanoic acid. L-Isoleucine + 2-Oxoglutarate <=> (S)-3-Methyl-2-oxopentanoic acid + L-Glutamate (R02199, EC 2.6.1.42). Catalysed by branched-chain amino acid aminotransferase: GYM47_02895, GYM47_03315.
- L-3-Aminoisobutanoate <=> (S)-Methylmalonate semialdehyde. L-Alanine + (S)-Methylmalonate semialdehyde <=> Pyruvate + L-3-Aminoisobutanoate (R04187, EC 2.6.1.18). Catalysed by beta-alanine--pyruvate transaminase: GYM47_15665.
- L-3-Aminoisobutanoate <=> (S)-Methylmalonate semialdehyde. L-3-Aminoisobutanoate + 2-Oxoglutarate <=> (S)-Methylmalonate semialdehyde + L-Glutamate (R04188, EC 2.6.1.22). Catalysed by 4-aminobutyrate aminotransferase / (S)-3-amino-2-methylpropionate transaminase / 5-aminovalerate transaminase: gabT (GYM47_15795), gabT (GYM47_03525).

Modules complete in this genome:
- Leucine degradation, leucine => acetoacetate + acetyl-CoA (M00036)
